Organism: Helianthus annuus
Source: MapMan bin assignment (PLAZA 5.0)

E3 ubiquitin ligase component LTN1 (1):
HanXRQChr10g0312111

Component RQC1 (2):
HanXRQChr15g0480381, HanXRQChr17g0542101

Component RQC2 (1):
HanXRQChr11g0353941

MapMan bin: Protein biosynthesis > mRNA quality control > NGD No-Go Decay > Ribosome-associated Quality Control (RQC) complex
Identifier: 17.3.3.2
Parent bin: Protein biosynthesis > mRNA quality control > NGD No-Go Decay
Child terms with annotated genes: Protein biosynthesis > mRNA quality control > NGD No-Go Decay > Ribosome-associated Quality Control (RQC) complex > E3 ubiquitin ligase component LTN1 (1); Protein biosynthesis > mRNA quality control > NGD No-Go Decay > Ribosome-associated Quality Control (RQC) complex > component RQC1 (2); Protein biosynthesis > mRNA quality control > NGD No-Go Decay > Ribosome-associated Quality Control (RQC) complex > component RQC2 (1)
